UMP biosynthesis via de novo pathway in Sphingobium psychrophilum

Class: Pyrimidine metabolism. Proteins placed by automatic annotation (unreviewed entries).

Sub-pathway: (S)-dihydroorotate from bicarbonate
Step 1 of 3: carbamoyl-phosphate synthase (glutamine-hydrolyzing) (EC 6.3.5.5); glutaminase (EC 3.5.1.2). Genes: carA (HHL08_11835, A0A7X9ZTQ9)
  hydrogencarbonate + L-glutamine + 2 ATP + H2O = carbamoyl phosphate + L-glutamate + 2 ADP + phosphate + 2 H(+) [RHEA:18633]
  L-glutamine + H2O = L-glutamate + NH4(+) [RHEA:15889]
Step 1 of 3: carbamoyl-phosphate synthase (glutamine-hydrolyzing) (EC 6.3.5.5); carbamoyl-phosphate synthase (ammonia) (EC 6.3.4.16). Genes: carB (HHL08_11820, A0A7X9ZSB5)
  hydrogencarbonate + L-glutamine + 2 ATP + H2O = carbamoyl phosphate + L-glutamate + 2 ADP + phosphate + 2 H(+) [RHEA:18633]
  hydrogencarbonate + NH4(+) + 2 ATP = carbamoyl phosphate + 2 ADP + phosphate + 2 H(+) [RHEA:18029]
Step 2 of 3: aspartate carbamoyltransferase (EC 2.1.3.2). Genes: pyrB (HHL08_14865, A0A7X9WWY8)
  carbamoyl phosphate + L-aspartate = N-carbamoyl-L-aspartate + phosphate + H(+) [RHEA:20013]

Sub-pathway: orotate from (S)-dihydroorotate (quinone route)
Step 1 of 1: dihydroorotate dehydrogenase (quinone) (EC 1.3.5.2). Genes: pyrD (HHL08_13175, A0A7X9WWB7)
  (S)-dihydroorotate + a quinone = orotate + a quinol [RHEA:30187]

Sub-pathway: UMP from orotate
Step 1 of 2: orotate phosphoribosyltransferase (EC 2.4.2.10). Genes: pyrE (HHL08_17120, A0A7X9WXQ7)
  orotidine 5'-phosphate + diphosphate = orotate + 5-phospho-alpha-D-ribose 1-diphosphate [RHEA:10380]
Step 2 of 2: orotidine-5'-phosphate decarboxylase (EC 4.1.1.23). Genes: pyrF (HHL08_06830, A0A7X9ZST1)
  orotidine 5'-phosphate + H(+) = UMP + CO2 [RHEA:11596]

Not placed at a step:
Other members. Genes: HHL08_09300 (A0A7X9ZTK4)
